Ubiquinone and other terpenoid-quinone biosynthesis - Nitrosopumilus piranensis
KEGG pathway nid00130
Organism: Nitrosopumilus piranensis (Prokaryotes > Archaea > Nitrososphaerota > Nitrosopumilus)
Genes are placed on KEGG's reference pathway by orthology. The organism may not use every step.
Only part of this genome's gene assignments is listed here.
Class: Metabolism > Metabolism of cofactors and vitamins

## Menaquinone biosynthesis, modified futalosine pathway (module M00931, partly present)
1) Chorismate => 3-[(1-Carboxyvinyl)oxy]benzoate. Reaction R10666.
2) 3-[(1-Carboxyvinyl)oxy]benzoate => 6-Amino-6-deoxyfutalosine. S-Adenosyl-L-methionine + 3-[(1-Carboxyvinyl)oxy]benzoate + H2O <=> 6-Amino-6-deoxyfutalosine + L-Methionine + HCO3- (R10667, EC 2.5.1.120). Catalysed by aminodeoxyfutalosine synthase: NPIRD3C_1498.
3) 6-Amino-6-deoxyfutalosine => Dehypoxanthine futalosine. Reaction R10668.
4) Dehypoxanthine futalosine => Cyclic dehypoxanthine futalosine. Dehypoxanthine futalosine + S-Adenosyl-L-methionine <=> Cyclic dehypoxanthine futalosine + 5'-Deoxyadenosine + L-Methionine (R08588, EC 1.21.98.1). Catalysed by cyclic dehypoxanthinyl futalosine synthase: NPIRD3C_1720.
5) Cyclic dehypoxanthine futalosine => 1,4-Dihydroxy-6-naphthoate. Cyclic dehypoxanthine futalosine <=> 1,4-Dihydroxy-6-naphthoate + Glycerone (R08589, EC 4.1.99.29). Catalysed by 5,8-dihydroxy-2-naphthoate synthase: NPIRD3C_1493.

## Further reactions
2-Methoxy-6-all-trans-polyprenyl-1,4-benzoquinol => 5-Methoxy-2-methyl-3-(all-trans-polyprenyl)benzene-1,4-diol. S-Adenosyl-L-methionine + 2-Methoxy-6-all-trans-polyprenyl-1,4-benzoquinol <=> S-Adenosyl-L-homocysteine + 5-Methoxy-2-methyl-3-(all-trans-polyprenyl)benzene-1,4-diol (R09737, EC 2.1.1.201). Catalysed by demethylmenaquinone methyltransferase / 2-methoxy-6-polyprenyl-1,4-benzoquinol methylase: NPIRD3C_0810.
1,4-Dihydroxy-2-naphthoate + all-trans-Polyprenyl diphosphate => Demethylmenaquinol. all-trans-Polyprenyl diphosphate + 1,4-Dihydroxy-2-naphthoate <=> Demethylmenaquinol + Diphosphate + CO2 (R10757, EC 2.5.1.74). Catalysed by 1,4-dihydroxy-2-naphthoate polyprenyltransferase: NPIRD3C_1239.
Demethylmenaquinol => Menaquinol. Demethylmenaquinol + S-Adenosyl-L-methionine <=> Menaquinol + S-Adenosyl-L-homocysteine (R09736, EC 2.1.1.163). Catalysed by demethylmenaquinone methyltransferase / 2-methoxy-6-polyprenyl-1,4-benzoquinol methylase: NPIRD3C_0810.
4-Hydroxy-3-polyprenylbenzoate => 2-Polyprenylphenol. 2-Polyprenylphenol + CO2 <=> 4-Hydroxy-3-polyprenylbenzoate (R04985, EC 4.1.1.98). Catalysed by 4-hydroxy-3-polyprenylbenzoate decarboxylase: NPIRD3C_1719; flavin prenyltransferase: NPIRD3C_1453.
2-Polyprenyl-6-methoxy-1,4-benzoquinone + S-Adenosyl-L-methionine <=> 2-Polyprenyl-3-methyl-6-methoxy-1,4-benzoquinone + S-Adenosyl-L-homocysteine (R08774). Catalysed by demethylmenaquinone methyltransferase / 2-methoxy-6-polyprenyl-1,4-benzoquinol methylase: NPIRD3C_0810.
